Organism: Butyricicoccus pullicaecorum 1.2. Proteins placed by automatic annotation (unreviewed entries).

Sub-pathway: CO(2) and NH(3) from carbamoyl phosphate
Step 1 of 1: carbamate kinase (EC 2.7.2.2). Genes: HMPREF1526_00914 (R8VYW1)
  hydrogencarbonate + NH4(+) + ATP = carbamoyl phosphate + ADP + H2O + H(+) [RHEA:10152]

Pathway: carbamoyl phosphate degradation (metabolic intermediate metabolism) in Butyricicoccus pullicaecorum 1.2.
